Pathway: Pantothenate and CoA biosynthesis - Halanaeroarchaeum sp. HSR-CO
KEGG pathway hahs00770
Organism: Halanaeroarchaeum sp. HSR-CO (Prokaryotes > Archaea > Methanobacteriota > Halanaeroarchaeum)
Projected from a reference pathway through KEGG orthologs, so not all of it need apply to this organism.
Class: Metabolism > Metabolism of cofactors and vitamins

## Coenzyme A biosynthesis, archaea, 2-oxoisovalerate => 4-phosphopantoate => CoA (module M00914, complete in this genome)
(1) 3-Methyl-2-oxobutanoic acid => 2-Dehydropantoate. 5,10-Methylenetetrahydrofolate + 3-Methyl-2-oxobutanoic acid + H2O <=> Tetrahydrofolate + 2-Dehydropantoate (R01226, EC 2.1.2.11). Catalysed by 3-methyl-2-oxobutanoate hydroxymethyltransferase: panB (HSRCO_2208).
(2) 2-Dehydropantoate <=> (R)-Pantoate. (R)-Pantoate + NADP+ <=> 2-Dehydropantoate + NADPH + H+ (R02472, EC 1.1.1.169). Catalysed by 2-dehydropantoate 2-reductase: apbA (HSRCO_1381), apbA2 (HSRCO_1628).
(3) (R)-Pantoate => (R)-4-Phosphopantoate. ATP + (R)-Pantoate <=> ADP + (R)-4-Phosphopantoate (R09378, EC 2.7.1.169). Catalysed by pantoate kinase: HSRCO_0923.
(4) (R)-4-Phosphopantoate => D-4'-Phosphopantothenate. ATP + (R)-4-Phosphopantoate + beta-Alanine <=> AMP + Diphosphate + D-4'-Phosphopantothenate (R09379, EC 6.3.2.36). Catalysed by 4-phosphopantoate---beta-alanine ligase: HSRCO_0919.
(5) D-4'-Phosphopantothenate => (R)-4'-Phosphopantothenoyl-L-cysteine. CTP + D-4'-Phosphopantothenate + L-Cysteine <=> CMP + Diphosphate + (R)-4'-Phosphopantothenoyl-L-cysteine (R04231, EC 6.3.2.5). Catalysed by phosphopantothenoylcysteine decarboxylase / phosphopantothenate---cysteine ligase: dfp (HSRCO_1207).
(6) (R)-4'-Phosphopantothenoyl-L-cysteine => Pantetheine 4'-phosphate. (R)-4'-Phosphopantothenoyl-L-cysteine <=> Pantetheine 4'-phosphate + CO2 (R03269, EC 4.1.1.36). Catalysed by phosphopantothenoylcysteine decarboxylase / phosphopantothenate---cysteine ligase: dfp.
(7) Pantetheine 4'-phosphate <=> Dephospho-CoA. ATP + Pantetheine 4'-phosphate <=> Diphosphate + Dephospho-CoA (R03035, EC 2.7.7.3). Catalysed by pantetheine-phosphate adenylyltransferase: cab4 (HSRCO_2075).
(8) Dephospho-CoA => CoA. GTP + Dephospho-CoA <=> GDP + CoA (R12608, EC 2.7.1.237). Catalysed by GTP-dependent dephospho-CoA kinase: HSRCO_2629.

## Pantothenate biosynthesis, valine/L-aspartate => pantothenate (module M00119, partly present)
(1) L-Valine <=> 3-Methyl-2-oxobutanoic acid. L-Valine + 2-Oxoglutarate <=> 3-Methyl-2-oxobutanoic acid + L-Glutamate (R01214, EC 2.6.1.42). Catalysed by branched-chain amino acid aminotransferase: ilvE (HSRCO_0356).
(2) 3-Methyl-2-oxobutanoic acid => 2-Dehydropantoate. Reaction R01226 (panB), as in step 1 of module M00914.
(3) 2-Dehydropantoate <=> (R)-Pantoate. Reaction R02472 (apbA, apbA2), as in step 2 of module M00914.
(4) New starting compound: L-Aspartate => beta-Alanine. L-Aspartate <=> beta-Alanine + CO2 (R00489, EC 4.1.1.11). Catalysed by tyrosine decarboxylase / aspartate 1-decarboxylase: mfnA (HSRCO_0991).
(5) (R)-Pantoate + beta-Alanine => Pantothenate. Reaction R02473. No gene is listed for this step.

## Further reactions
  Pyruvate => (S)-2-Acetolactate. (S)-2-Acetolactate + CO2 <=> 2 Pyruvate (R00226, EC 2.2.1.6). Catalysed by acetolactate synthase I/II/III large subunit: ilvB (HSRCO_0440), ilvB2 (HSRCO_2481); acetolactate synthase I/III small subunit: ilvH (HSRCO_2482).
  (S)-2-Acetolactate => (R)-2,3-Dihydroxy-3-methylbutanoate. (R)-2,3-Dihydroxy-3-methylbutanoate + NADP+ <=> (S)-2-Acetolactate + NADPH + H+ (R04439, EC 1.1.1.86). Catalysed by ketol-acid reductoisomerase: ilvC (HSRCO_2483).
  (R)-2,3-Dihydroxy-3-methylbutanoate => 3-Methyl-2-oxobutanoic acid. (R)-2,3-Dihydroxy-3-methylbutanoate <=> 3-Methyl-2-oxobutanoic acid + H2O (R04441, EC 4.2.1.9). Catalysed by dihydroxy-acid dehydratase: ilvD (HSRCO_0573), ilvD2 (HSRCO_1451).

## Compounds on the reference map, across all species
CoA; Pyruvate; L-Aspartate; Adenosine 3',5'-bisphosphate; L-Cysteine; beta-Alanine; Uracil; 3-Methyl-2-oxobutanoic acid; L-Valine; Acyl-carrier protein; 5,6-Dihydrouracil; (R)-Pantoate; Spermine; Pantetheine; Pantothenate; Dephospho-CoA; 2-Dehydropantoate; (R)-4-Dehydropantoate; (R)-3,3-Dimethylmalate; Pantetheine 4'-phosphate; 3-Ureidopropionate; D-4'-Phosphopantothenate; Apo-[acyl-carrier protein]; N-((R)-Pantothenoyl)-L-cysteine; (R)-2,3-Dihydroxy-3-methylbutanoate; (R)-4'-Phosphopantothenoyl-L-cysteine; 3-Aminopropanal; Pantothenol; (S)-2-Acetolactate; (R)-4-Phosphopantoate

## Modules complete in this genome
  Valine/isoleucine biosynthesis, pyruvate => valine / 2-oxobutanoate => isoleucine (M00019)
  Coenzyme A biosynthesis, archaea, 2-oxoisovalerate => 4-phosphopantoate => CoA (M00914)

## Related pathways
  Glycolysis / Gluconeogenesis; Pyrimidine metabolism; Alanine, aspartate and glutamate metabolism; Cysteine and methionine metabolism; Arginine and proline metabolism; beta-Alanine metabolism; Propanoate metabolism
